Lipoprotein biosynthesis (signal peptide cleavage) in Salegentibacter salegens

Class: Protein modification. Proteins placed by automatic annotation (unreviewed entries).

Other members. Genes: lspA (SAMN05878281_2208, A0A1M7M1J7)
